One subsystem of AGORA2 Roseburia intestinalis ERR2230070, a genome-scale metabolic model of Roseburia intestinalis ERR2230070, version 2.01: 19 reactions and 15 genes.

- 5 Methyltetrahydropteroyltri L glutamate + S-Adenosyl-L-homocysteine + H+ ⇌ S-Adenosyl-L-methionine + Tetrahydropteroyltri L glutamate in the cytosol. Methyltransferase (EC 2.1.1.-), encoded by ERR2230070.contigs.RAST.CDS.2635.
- S-Adenosyl-L-homocysteine + H2O ⇌ Adenine + S-Ribosyl-L-homocysteine in the cytosol. S-adenosylhomocysteine nucleosidase reversible (EC 3.2.2.9), encoded by ERR2230070.contigs.RAST.CDS.3654 and ERR2230070.contigs.RAST.CDS.3654.
- S-Ribosyl-L-homocysteine → 4,5-dihydroxy-2,3-pentanedione + L-homocysteine in the cytosol. S-ribosylhomocysteine cleavage enzyme (EC 4.4.1.21), encoded by ERR2230070.contigs.RAST.CDS.2517.
- O-Acetyl-L-homoserine + Reduced thioredoxin + thiosulfate(2-) ⇌ Acetate + H+ + L-homocysteine + Sulfite + Oxidized thioredoxin in the cytosol. O-Acetyl-L-homoserine acetate-lyase (EC 2.5.1.49), encoded by ERR2230070.contigs.RAST.CDS.48 or ERR2230070.contigs.RAST.CDS.2921 or ERR2230070.contigs.RAST.CDS.2852.
- O-Acetyl-L-serine + Reduced thioredoxin + thiosulfate(2-) ⇌ Acetate + L-cysteine + H+ + Sulfite + Oxidized thioredoxin in the cytosol. cysteine synthase (Thiosulfate) (EC 2.5.1.47), encoded by ERR2230070.contigs.RAST.CDS.2851.
- L-cysteine + H2O → Hydrogen sulfide + Ammonium + Pyruvate in the cytosol. Cysteine Desulfhydrase (EC 4.4.1.1), encoded by ERR2230070.contigs.RAST.CDS.1131.
- O-Acetyl-L-homoserine + Hydrogen sulfide → Acetate + H+ + L-homocysteine in the cytosol. O-acetylhomoserine (thiol)-lyase (EC 2.5.1.49), encoded by ERR2230070.contigs.RAST.CDS.2852 or ERR2230070.contigs.RAST.CDS.2921 or ERR2230070.contigs.RAST.CDS.48.
- 5-Methyltetrahydrofolate + L-homocysteine ⇌ H+ + L-methionine + 5,6,7,8-Tetrahydrofolate in the cytosol. 5-MethyltetrahydrofolateL-homocysteine S-methyltransferase (EC 2.1.1.13), encoded by ERR2230070.contigs.RAST.CDS.2572.
- ATP + H2O + L-methionine → S-Adenosyl-L-methionine + phosphate + Diphosphate in the cytosol. Methionine Adenosyltransferase (EC 2.5.1.6), encoded by ERR2230070.contigs.RAST.CDS.3749.
- 5 Methyltetrahydropteroyltri L glutamate + L-homocysteine → L-methionine + Tetrahydropteroyltri L glutamate in the cytosol. 5 methyltetrahydropteroyltriglutamate homocysteine S methyltransferase (EC 2.1.1.14), encoded by ERR2230070.contigs.RAST.CDS.2635.
- O-Acetyl-L-serine + Hydrogen sulfide → Acetate + L-cysteine + H+ in the cytosol. cysteine synthase (EC 2.5.1.47), encoded by ERR2230070.contigs.RAST.CDS.2851.
- O-Acetyl-L-homoserine + L-cysteine → Acetate + L-cystathionine + H+ in the cytosol. O-Acetyl-L-homoserine succinate-lyase (adding cysteine) (EC 2.5.1.48), encoded by ERR2230070.contigs.RAST.CDS.1626.
- L-cystathionine + H2O → L-homocysteine + Ammonium + Pyruvate in the cytosol. cystathionine b-lyase (EC 4.4.1.8), encoded by ERR2230070.contigs.RAST.CDS.1131.
- L-cysteine + O-Succinyl-L-homoserine ⇌ L-cystathionine + H+ + Succinate in the cytosol. O-succinylhomoserine lyase reversible (EC 4.2.99.9), encoded by ERR2230070.contigs.RAST.CDS.1626.
- Hydrogen sulfide + O-Succinyl-L-homoserine → H+ + L-homocysteine + Succinate in the cytosol. O-succinylhomoserine lyase (H2S), irreversible (EC 4.2.99.9), encoded by ERR2230070.contigs.RAST.CDS.2852 or ERR2230070.contigs.RAST.CDS.2921 or ERR2230070.contigs.RAST.CDS.48.
- L-homoserine + Succinyl-CoA → CoA + O-Succinyl-L-homoserine in the cytosol. homoserine O-succinyltransferase (EC 2.3.1.46), encoded by ERR2230070.contigs.RAST.CDS.1166.
- H2O + O-Succinyl-L-homoserine → 2-Oxobutanoate + H+ + Ammonium + Succinate in the cytosol. O-succinylhomoserine lyase (elimination), encoded by ERR2230070.contigs.RAST.CDS.1626.
- Acetyl-CoA + L-serine → O-Acetyl-L-serine + CoA in the cytosol. Serine acetyltransferase (EC 2.3.1.30), encoded by ERR2230070.contigs.RAST.CDS.2566.
- L-serine → Ammonium + Pyruvate in the cytosol. L-Serine Ammonia-Lyase Ec:4.3.1.17, encoded by ERR2230070.contigs.RAST.CDS.512 and ERR2230070.contigs.RAST.CDS.511.

Genes: ERR2230070.contigs.RAST.CDS.2635, ERR2230070.contigs.RAST.CDS.3654, ERR2230070.contigs.RAST.CDS.2852, ERR2230070.contigs.RAST.CDS.2921, ERR2230070.contigs.RAST.CDS.48, ERR2230070.contigs.RAST.CDS.1131, ERR2230070.contigs.RAST.CDS.2851, ERR2230070.contigs.RAST.CDS.1166, ERR2230070.contigs.RAST.CDS.3749, ERR2230070.contigs.RAST.CDS.1626, ERR2230070.contigs.RAST.CDS.2572, ERR2230070.contigs.RAST.CDS.2517, ERR2230070.contigs.RAST.CDS.2566, ERR2230070.contigs.RAST.CDS.512, ERR2230070.contigs.RAST.CDS.511

Subsystem: Methionine and cysteine metabolism